Protein homeostasis > protein repair
Miscanthus sinensis, MapMan bin assignment (PLAZA 5.0)

Identifier: 19.5
Parent bin: Protein homeostasis
Child terms with annotated genes: Protein homeostasis > protein repair > protein-L-isoaspartate methyltransferase (4)

Protein homeostasis > protein repair > protein-L-isoaspartate methyltransferase (4):
Misin07G268600 Misin11G116400 Misin12G120700 Misin13G150300
